Organism: Actinocorallia herbida. Proteins placed by automatic annotation (unreviewed entries).

Other members. Genes: EDD29_1520 (A0A3N1CRR7)

Pathway: methylamine degradation (one-carbon metabolism) in Actinocorallia herbida.
